Organism: Oryza sativa Japonica Group
Source: MapMan bin assignment (MapMan store resource 541)

Genes assigned to this bin (2):
- LOC4330528 (outer envelope pore protein 16-3, chloroplastic/mitochondrial)
- LOC4346603 (outer envelope pore protein 16-3, chloroplastic/mitochondrial)

MapMan bin: Cellular respiration > oxidative phosphorylation > NADH dehydrogenase complex > non-core modules > alpha subcomplex > component NDUFA11/B14.7
Identifier: 2.4.1.4.1.9
Parent bin: Cellular respiration > oxidative phosphorylation > NADH dehydrogenase complex > non-core modules > alpha subcomplex
